Pathway: Thyroid hormone synthesis - Panthera uncia (snow leopard)
KEGG pathway puc04918
Organism: Panthera uncia (snow leopard) (Eukaryotes > Animals > Mammals > Carnivora)
Genes are placed on KEGG's reference pathway by orthology. The organism may not use every step.
Class: Organismal Systems > Endocrine system

Thyroid hormones triiodothyronine (T3) and thyroxine (T4) are essential for normal development, growth and metabolic homeostasis in all vertebrates, and synthesized in the thyroid gland. The functional unit of the thyroid gland is the follicle, delimited by a monolayer of thyrocytes. Polarized thyrocytes surround the follicular lumen; with their basal and apical surfaces facing the bloodstream and the lumen, respectively. To synthesize thyroid hormones, thyrocytes take up iodide at their basal side and concentrate it into the lumen. They also secrete in this lumen the specialized protein thyroglobulin (TG) which serves as a store for the hormones. In the follicular lumen oxidation of iodine, iodination of tyrosines (MIT, 3-monoiodotyrosine; DIT, 3,5-diiodotyrosine) and coupling of iodotyrosines takes place on tyrosine residues in TG, resulting in T3 and T4 synthesis. Iodinated TG is resorbed through the apical membrane and degraded to form T3/T4 in lysosomes; the T3/T4 is then secreted through the basal membrane.

Interactions and regulation (reference wiring, genes placed by orthology):
TSHB/CGA activates TSHR.
TSHR activates GNAS/125917302 [GNAS]/125918189 [GNAS] and GNAQ.
GNAQ activates PLCB2 group (PLCB2, PLCB3, PLCB1, PLCB4).
PLCB2 group activates Diacylglycerol and D-myo-Inositol 1,4,5-trisphosphate.
D-myo-Inositol 1,4,5-trisphosphate activates ITPR1/ITPR2/ITPR3.
Diacylglycerol activates PRKCA/PRKCB/PRKCG.
PRKCA/PRKCB/PRKCG activates PAX8 and CREB1 group (CREB1, ATF2, ATF4, CREB3, CREB3L4, CREB3L3, CREB3L2, CREB3L1, CREB5, ATF6B).
CREB1 group induces expression of TG.
PAX8 induces expression of TG.
GNAS/125917302 [GNAS]/125918189 [GNAS] activates ADCY1 group (ADCY1, ADCY2, ADCY3, ADCY4, ADCY5, ADCY6, ADCY7, ADCY8, ADCY9).
ADCY1 group activates 3',5'-Cyclic AMP.
3',5'-Cyclic AMP activates PRKACB/PRKACA.
PRKACB/PRKACA activates PAX8 and CREB1 group.
ASGR2/125927069 [ASGR1] binds TG.
DUOXA2 activates DUOX2/DUOX1.
3-Iodo-L-tyrosine binds TG.
3,5-Diiodo-L-tyrosine binds TG.
Triiodothyronine binds TG.
Thyroxine binds TG.
LRP2 binds TG.

Genes:
GSR (125923394): glutathione reductase, mitochondrial [K00383; EC 1.8.1.7]
TPO (125937367): thyroid peroxidase [K00431; EC 1.11.1.8]
GPX2 (125908720): glutathione peroxidase 2 [K00432; EC 1.11.1.9]
125917005: glutathione peroxidase 7 [K00432; EC 1.11.1.9]
125917618: glutathione peroxidase 7 [K00432; EC 1.11.1.9]
GPX1 (125929347): glutathione peroxidase 1 [K00432; EC 1.11.1.9]
GPX3 (125934541): glutathione peroxidase 3 [K00432; EC 1.11.1.9]
GPX8 (125935626): probable glutathione peroxidase 8 isoform X1 [K00432; EC 1.11.1.9]
GPX6 (125939354): glutathione peroxidase 6 isoform X1 [K00432; EC 1.11.1.9]
GPX5 (125939364): epididymal secretory glutathione peroxidase isoform X1 [K00432; EC 1.11.1.9]
FXYD2 (125909510): sodium/potassium-transporting ATPase subunit gamma isoform X1 [K01538]
ATP1A1 (125913278): sodium/potassium-transporting ATPase subunit alpha-1 [K01539; EC 7.2.2.13]
ATP1A3 (125916155): sodium/potassium-transporting ATPase subunit alpha-3 [K01539; EC 7.2.2.13]
ATP1A4 (125925609): sodium/potassium-transporting ATPase subunit alpha-4 isoform X1 [K01539; EC 7.2.2.13]
ATP1A2 (125925610): sodium/potassium-transporting ATPase subunit alpha-2 [K01539; EC 7.2.2.13]
ATP1B3 (125921973): sodium/potassium-transporting ATPase subunit beta-3 [K01540]
ATP1B1 (125925120): sodium/potassium-transporting ATPase subunit beta-1 [K01540]
ATP1B2 (125927026): sodium/potassium-transporting ATPase subunit beta-2 [K01540]
ATP1B4 (125932273): protein ATP1B4 [K01540]
PRKCA (125927372): protein kinase C alpha type [K02677; EC 2.7.11.13]
TSHR (125909294): thyrotropin receptor [K04249]
PRKACB (125912461): cAMP-dependent protein kinase catalytic subunit beta isoform X1 [K04345; EC 2.7.11.11]
PRKACA (125929088): cAMP-dependent protein kinase catalytic subunit alpha isoform X1 [K04345; EC 2.7.11.11]
ATF4 (125919632): cyclic AMP-dependent transcription factor ATF-4 [K04374]
ATF2 (125911819): cyclic AMP-dependent transcription factor ATF-2 isoform X1 [K04450]
125917302: neuroendocrine secretory protein 55 [K04632]
125918189: neuroendocrine secretory protein 55 [K04632]
GNAS (125936451): guanine nucleotide-binding protein G(s) subunit alpha isoforms XLas isoform X1 [K04632]
GNAQ (125925154): guanine nucleotide-binding protein G(q) subunit alpha isoform X1 [K04634]
ITPR1 (125929585): inositol 1,4,5-trisphosphate receptor type 1 isoform X1 [K04958]
ITPR2 (125920161): inositol 1,4,5-triphosphate receptor type 2 [K04959]
ITPR3 (125938355): inositol 1,4,5-trisphosphate receptor type 3 [K04960]
TSHB (125912212): thyrotropin subunit beta [K05251]
PLCB2 (125909840): 1-phosphatidylinositol 4,5-bisphosphate phosphodiesterase beta-2 isoform X1 [K05858; EC 3.1.4.11]
PLCB3 (125931611): 1-phosphatidylinositol 4,5-bisphosphate phosphodiesterase beta-3 isoform X1 [K05858; EC 3.1.4.11]
PLCB1 (125935985): 1-phosphatidylinositol 4,5-bisphosphate phosphodiesterase beta-1 [K05858; EC 3.1.4.11]
PLCB4 (125936809): 1-phosphatidylinositol 4,5-bisphosphate phosphodiesterase beta-4 isoform X1 [K05858; EC 3.1.4.11]
CREB1 (125911260): cyclic AMP-responsive element-binding protein 1 isoform X1 [K05870]
LRP2 (125911868): low-density lipoprotein receptor-related protein 2 [K06233]
ADCY1 (125930396): adenylate cyclase type 1 [K08041; EC 4.6.1.1]
ADCY2 (125934726): adenylate cyclase type 2 isoform X1 [K08042; EC 4.6.1.1]
ADCY3 (125937626): adenylate cyclase type 3 isoform X1 [K08043; EC 4.6.1.1]
ADCY4 (125909634): adenylate cyclase type 4 isoform X1 [K08044; EC 4.6.1.1]
ADCY5 (125921018): adenylate cyclase type 5 [K08045; EC 4.6.1.1]
ADCY6 (125919005): adenylate cyclase type 6 isoform X1 [K08046; EC 4.6.1.1]
ADCY7 (125915408): adenylate cyclase type 7 isoform X1 [K08047; EC 4.6.1.1]
ADCY8 (125924401): adenylate cyclase type 8 [K08048; EC 4.6.1.1]
ADCY9 (125926198): adenylate cyclase type 9 [K08049; EC 4.6.1.1]
CANX (125935362): calnexin isoform X1 [K08054]
CGA (125938682): glycoprotein hormones alpha chain [K08522]
CREB5 (125930855): cyclic AMP-responsive element-binding protein 5 isoform X1 [K09047]
CREB3 (125919439): cyclic AMP-responsive element-binding protein 3 isoform X1 [K09048]
CREB3L4 (125925743): cyclic AMP-responsive element-binding protein 3-like protein 4 [K09048]
CREB3L3 (125928859): cyclic AMP-responsive element-binding protein 3-like protein 3 isoform X1 [K09048]
CREB3L2 (125930188): cyclic AMP-responsive element-binding protein 3-like protein 2 [K09048]
CREB3L1 (125934155): cyclic AMP-responsive element-binding protein 3-like protein 1 [K09048]
ATF6B (125938414): cyclic AMP-dependent transcription factor ATF-6 beta isoform X1 [K09049]
PAX8 (125937427): paired box protein Pax-8 isoform X1 [K09293]
NKX2-1 (125909557): homeobox protein Nkx-2.1 isoform X1 [K09342]
FOXE1 (125936178): forkhead box protein E1 [K09398]
HSP90B1 (125919493): endoplasmin isoform X1 [K09487]
HSPA5 (125921311): endoplasmic reticulum chaperone BiP [K09490; EC 5.6.1.10]
PDIA4 (125930274): protein disulfide-isomerase A4 [K09582; EC 5.3.4.1]
125927069: asialoglycoprotein receptor 1-like isoform X1 [K10063]
ASGR2 (125927071): asialoglycoprotein receptor 2 [K10064]
TG (125924932): thyroglobulin [K10809]
DUOX2 (125909963): dual oxidase 2 [K13411; EC 1.6.3.1, 1.11.1.-]
DUOX1 (125910376): dual oxidase 1 [K13411; EC 1.6.3.1, 1.11.1.-]
SLC5A5 (125929230): solute carrier family 5 (sodium/iodide cotransporter), member 5 [K14385]
SLC26A4 (125930763): pendrin [K14702]
ALB (125922812): albumin [K16141]
IYD (125938034): iodotyrosine deiodinase 1 isoform X1 [K17231; EC 1.21.1.1]
DUOXA2 (125909964): dual oxidase maturation factor 2 [K17232]
PRKCB (125927972): protein kinase C beta type isoform X1 [K19662; EC 2.7.11.13]
PRKCG (125915497): protein kinase C gamma type isoform X1 [K19663; EC 2.7.11.13]
TTR (125914684): transthyretin [K20731]
SERPINA7 (125931359): thyroxine-binding globulin [K20734]
